A KEGG organism pathway
Organism: Xenorhabdus nematophila ATCC 19061 (Prokaryotes > Bacteria > Enterobacteria > Xenorhabdus)
Derived from the reference map by orthology, which does not show that the pathway is active here.

Reaction sequence 1:
Step 1: 3,4-Dihydroxyphenylacetate <=> 2-Hydroxy-5-carboxymethylmuconate semialdehyde. 3,4-Dihydroxyphenylacetate + Oxygen <=> 2-Hydroxy-5-carboxymethylmuconate semialdehyde (R03303, EC 1.13.11.15). Catalysed by 3,4-dihydroxyphenylacetate 2,3-dioxygenase: XNC1_0820.
Step 2: 2-Hydroxy-5-carboxymethylmuconate semialdehyde <=> 5-Carboxymethyl-2-hydroxymuconate. 2-Hydroxy-5-carboxymethylmuconate semialdehyde + NAD+ + H2O <=> 5-Carboxymethyl-2-hydroxymuconate + NADH + H+ (R04418, EC 1.2.1.60). Catalysed by 5-carboxymethyl-2-hydroxymuconic-semialdehyde dehydrogenase: betB (XNC1_0821).
Step 3: 5-Carboxymethyl-2-hydroxymuconate <=> 5-Carboxy-2-oxohept-3-enedioate (R04379, EC 5.3.3.10). Catalysed by 5-carboxymethyl-2-hydroxymuconate isomerase: XNC1_0819.
Step 4: 5-Carboxy-2-oxohept-3-enedioate => 2-Hydroxyhepta-2,4-dienedioate. 5-Carboxy-2-oxohept-3-enedioate <=> 2-Hydroxyhepta-2,4-dienedioate + CO2 (R04380, EC 4.1.1.68). Catalysed by 5-oxopent-3-ene-1,2,5-tricarboxylate decarboxylase / 2-hydroxyhepta-2,4-diene-1,7-dioate isomerase: XNC1_0822, XNC1_0823.
Step 5: 2-Hydroxyhepta-2,4-dienedioate <=> 2-Oxohept-3-enedioate. 2-Oxohept-3-enedioate <=> 2-Hydroxyhepta-2,4-dienedioate (R04134, EC 5.3.3.-). Catalysed by 5-oxopent-3-ene-1,2,5-tricarboxylate decarboxylase / 2-hydroxyhepta-2,4-diene-1,7-dioate isomerase: XNC1_0822, XNC1_0823.

Further reactions:
* L-Tyrosine <=> 3-(4-Hydroxyphenyl)pyruvate. L-Tyrosine + 2-Oxoglutarate <=> 3-(4-Hydroxyphenyl)pyruvate + L-Glutamate (R00734, EC 2.6.1.1, 2.6.1.57, 2.6.1.9). Catalysed by aspartate aminotransferase: XNC1_2154; aspartate aminotransferase: aspC (XNC1_1585); histidinol-phosphate aminotransferase: XNC1_1308, hisC (XNC1_1518); aromatic-amino-acid transaminase: tyrB (XNC1_3918).
* 3,4-Dihydroxyphenylacetaldehyde => 3,4-Dihydroxyphenylacetate. 3,4-Dihydroxyphenylacetaldehyde + NAD+ + H2O <=> 3,4-Dihydroxyphenylacetate + NADH + H+ (R03300, EC 1.2.1.39). Catalysed by phenylacetaldehyde dehydrogenase: feaB (XNC1_3621).
* 4-Hydroxyphenylacetaldehyde <=> 4-Hydroxyphenylacetate. 4-Hydroxyphenylacetaldehyde + NAD+ + H2O <=> 4-Hydroxyphenylacetate + NADH + H+ (R02695, EC 1.2.1.39). Catalysed by phenylacetaldehyde dehydrogenase: feaB.
* 4-Hydroxyphenylacetate => 3,4-Dihydroxyphenylacetate. 4-Hydroxyphenylacetate + Oxygen + NADH + H+ <=> 3,4-Dihydroxyphenylacetate + NAD+ + H2O (R02698, EC 1.14.14.9). Catalysed by 4-hydroxyphenylacetate 3-monooxygenase: XNC1_0446, XNC1_0449, XNC1_0811; flavin reductase (NADH): ycdH (XNC1_0810).
* 2-Hydroxyhepta-2,4-dienedioate => 2,4-Dihydroxyhept-2-enedioate. 2-Hydroxyhepta-2,4-dienedioate + H2O <=> 2,4-Dihydroxyhept-2-enedioate (R06897, EC 4.2.1.-). Catalysed by 2-oxo-hept-3-ene-1,7-dioate hydratase: XNC1_0817.
* 2,4-Dihydroxyhept-2-enedioate => Succinate semialdehyde. Succinate semialdehyde + Pyruvate <=> 2,4-Dihydroxyhept-2-enedioate (R01647, EC 4.1.2.52). Catalysed by 4-hydroxy-2-oxoheptanedioate aldolase: yfaU (XNC1_0816).
* Succinate semialdehyde => Succinate. Succinate semialdehyde + NAD+ + H2O <=> Succinate + NADH + H+ (R00713, EC 1.2.1.16). Catalysed by succinate-semialdehyde dehydrogenase / glutarate-semialdehyde dehydrogenase: gabD (XNC1_0565), gabD (XNC1_0818).
* Succinate semialdehyde => Succinate. Succinate semialdehyde + NADP+ + H2O <=> Succinate + NADPH + H+ (R00714, EC 1.2.1.16, 1.2.1.79). Catalysed by succinate-semialdehyde dehydrogenase / glutarate-semialdehyde dehydrogenase: gabD.
* 2-Oxohept-3-enedioate => 2,4-Dihydroxyhept-2-enedioate. 2-Oxohept-3-enedioate + H2O <=> 2,4-Dihydroxyhept-2-enedioate (R04132, EC 4.2.1.-). Catalysed by 2-oxo-hept-3-ene-1,7-dioate hydratase: XNC1_0817.
* 3-Hydroxyphenylacetate => 3,4-Dihydroxyphenylacetate. 3-Hydroxyphenylacetate + Oxygen + NADH + H+ <=> 3,4-Dihydroxyphenylacetate + NAD+ + H2O (R03299, EC 1.14.14.9). Catalysed by 4-hydroxyphenylacetate 3-monooxygenase: XNC1_0446, XNC1_0449, XNC1_0811; flavin reductase (NADH): ycdH.
* 3,4-Dihydroxyphenylethyleneglycol <=> 3,4-Dihydroxymandelaldehyde. 3,4-Dihydroxyphenylethyleneglycol + NAD+ <=> 3,4-Dihydroxymandelaldehyde + NADH + H+ (R04880, EC 1.1.1.1). Catalysed by S-(hydroxymethyl)glutathione dehydrogenase / alcohol dehydrogenase: adhC (XNC1_2054); acetaldehyde dehydrogenase / alcohol dehydrogenase: adhE (XNC1_2481); alcohol dehydrogenase: yiaY (XNC1_1507).

This pathway is Tyrosine metabolism - Xenorhabdus nematophila ATCC 19061.
KEGG pathway xne00350
Class: Metabolism > Amino acid metabolism

Modules complete in this genome:
* Homoprotocatechuate degradation, homoprotocatechuate => 2-oxohept-3-enedioate (M00533)
